Organism: Cardamine hirsuta
Source: MapMan bin assignment (PLAZA 5.0)

Genes assigned to this bin (3):
- CARHR046730
- CARHR082860
- CARHR255420

MapMan bin: Solute transport > primary active transport > V-type ATPase complex > peripheral V1 subcomplex > subunit E
Identifier: 24.1.1.2.5
Parent bin: Solute transport > primary active transport > V-type ATPase complex > peripheral V1 subcomplex
